5-phospho-alpha-D-ribose 1-diphosphate biosynthesis in Stecheria intestinalis

Class: Metabolic intermediate biosynthesis. Proteins placed by automatic annotation (unreviewed entries).

Sub-pathway: 5-phospho-alpha-D-ribose 1-diphosphate from D-ribose 5-phosphate (route I)
Step 1 of 1: ribose-phosphate diphosphokinase (EC 2.7.6.1). Genes: prs (FYJ51_06935, A0A7X2TGE4)
  D-ribose 5-phosphate + ATP = 5-phospho-alpha-D-ribose 1-diphosphate + AMP + H(+) [RHEA:15609]
